Organism: Acinetobacter baumannii. Proteins placed by automatic annotation (unreviewed entries).

Member: enoyl-CoA hydratase (EC 4.2.1.17); 3-hydroxyacyl-CoA dehydrogenase (EC 1.1.1.35); 3-hydroxybutyryl-CoA epimerase (EC 5.1.2.3); Delta(3)-Delta(2)-enoyl-CoA isomerase (EC 5.3.3.8). Genes: fadB (ABUW_3572, A0A0D5YMY7)
  a (3S)-3-hydroxyacyl-CoA = a (2E)-enoyl-CoA + H2O [RHEA:16105]
  a (3S)-3-hydroxyacyl-CoA + NAD(+) = a 3-oxoacyl-CoA + NADH + H(+) [RHEA:22432]
  a 4-saturated-(3S)-3-hydroxyacyl-CoA = a (3E)-enoyl-CoA + H2O [RHEA:20724]
  (3S)-3-hydroxybutanoyl-CoA = (3R)-3-hydroxybutanoyl-CoA [RHEA:21760]
  a (3E)-enoyl-CoA = a 4-saturated (2E)-enoyl-CoA [RHEA:45228]
  a (3Z)-enoyl-CoA = a 4-saturated (2E)-enoyl-CoA [RHEA:45900]
Member: long-chain-acyl-CoA dehydrogenase (EC 1.3.8.8); medium-chain acyl-CoA dehydrogenase (EC 1.3.8.7). Genes: ABUW_1227 (A0A0D5YFA8)
  a long-chain 2,3-saturated fatty acyl-CoA + oxidized [electron-transfer flavoprotein] + H(+) = a long-chain (2E)-enoyl-CoA + reduced [electron-transfer flavoprotein] [RHEA:17721]
  a medium-chain 2,3-saturated fatty acyl-CoA + oxidized [electron-transfer flavoprotein] + H(+) = a medium-chain (2E)-enoyl-CoA + reduced [electron-transfer flavoprotein] [RHEA:14477]
Member: acetyl-CoA C-acyltransferase (EC 2.3.1.16). Genes: fadA (ABUW_3573, A0A059ZM33)
  an acyl-CoA + acetyl-CoA = a 3-oxoacyl-CoA + CoA [RHEA:21564]
Member: 3-hydroxyacyl-CoA dehydrogenase (EC 1.1.1.35). Genes: ABUW_0637 (A0A0D5YDL3)
  a (3S)-3-hydroxyacyl-CoA + NAD(+) = a 3-oxoacyl-CoA + NADH + H(+) [RHEA:22432]

Pathway: fatty acid beta-oxidation (lipid metabolism) in Acinetobacter baumannii.
